Organism: Panicum hallii
Source: MapMan bin assignment (PLAZA 5.0)

Genes assigned to this bin (7):
Pahal.3G208700, Pahal.5G176500, Pahal.5G504900, Pahal.5G164000, Pahal.3G143300, Pahal.5G024200, Pahal.3G303300

MapMan bin: Carbohydrate metabolism > sucrose metabolism > degradation > hexokinase
Identifier: 3.1.4.3
Parent bin: Carbohydrate metabolism > sucrose metabolism > degradation
